Organism: Allobosea lathyri. Proteins placed by automatic annotation (unreviewed entries).

Sub-pathway: S-methyl-5-thio-alpha-D-ribose 1-phosphate from S-methyl-5'-thioadenosine (phosphorylase route)
Step 1 of 1: S-methyl-5'-thioadenosine phosphorylase (EC 2.4.2.28). Genes: mtnP (SAMN04488115_10778, A0A1H6BCE9)
  S-methyl-5'-thioadenosine + phosphate = 5-(methylsulfanyl)-alpha-D-ribose 1-phosphate + adenine [RHEA:11852]

Sub-pathway: L-methionine from S-methyl-5-thio-alpha-D-ribose 1-phosphate
Step 1 of 6: S-methyl-5-thioribose-1-phosphate isomerase (EC 5.3.1.23). Genes: mtnA (SAMN04488115_10776, A0A1H6BB50)
  5-(methylsulfanyl)-alpha-D-ribose 1-phosphate = 5-(methylsulfanyl)-D-ribulose 1-phosphate [RHEA:19989]
  5-deoxy-alpha-D-ribose 1-phosphate = 5-deoxy-D-ribulose 1-phosphate [RHEA:61296]

Pathway: L-methionine biosynthesis via salvage pathway (amino-acid biosynthesis) in Allobosea lathyri.
